Organism: Papilio xuthus. Proteins placed by automatic annotation (unreviewed entries).

Sub-pathway: D-glyceraldehyde 3-phosphate and acetaldehyde from 2-deoxy-alpha-D-ribose 1-phosphate
Step 2 of 2: deoxyribose-phosphate aldolase (EC 4.1.2.4). Genes: I4DNY6, RR46_11070 (A0A194PYX5)
  2-deoxy-D-ribose 5-phosphate = D-glyceraldehyde 3-phosphate + acetaldehyde [RHEA:12821]

Pathway: 2-deoxy-D-ribose 1-phosphate degradation (carbohydrate degradation) in Papilio xuthus.
